A KEGG organism pathway
Organism: Aureococcus anophagefferens (Eukaryotes > Protists > Stramenopiles > Pelagophytes)
The steps and any description are KEGG's general ones. This genome's genes are matched to them by orthology.

Reactions
* Formamide => Ammonia. Formamide + H2O <=> Formate + Ammonia (R00524, EC 3.5.1.49). Catalysed by formamidase: FMD2 (AURANDRAFT_37987).
* L-Asparagine => L-Aspartate. L-Asparagine + H2O <=> L-Aspartate + Ammonia (R00485, EC 3.5.1.1). Catalysed by L-asparaginase: ASP1 (AURANDRAFT_25391); L-asparaginase / beta-aspartyl-peptidase: AURANDRAFT_24129.
* 3-Cyano-L-alanine => gamma-Glutamyl-beta-cyanoalanine. 3-Cyano-L-alanine + L-Glutamate <=> gamma-Glutamyl-beta-cyanoalanine + H2O (R03970, EC 2.3.2.2). Catalysed by gamma-glutamyltranspeptidase / glutathione hydrolase: AURANDRAFT_58975.
* 3-Aminopropiononitrile => gamma-Glutamyl-beta-aminopropiononitrile. 3-Aminopropiononitrile + L-Glutamate <=> gamma-Glutamyl-beta-aminopropiononitrile + H2O (R03971, EC 2.3.2.2). Catalysed by gamma-glutamyltranspeptidase / glutathione hydrolase: AURANDRAFT_58975.
* Dhurrin => (S)-4-Hydroxymandelonitrile. Dhurrin + H2O <=> (S)-4-Hydroxymandelonitrile + beta-D-Glucose (R10035, EC 3.2.1.21). Catalysed by beta-glucosidase: AURANDRAFT_64764.
* Glycine <=> L-Serine. 5,10-Methylenetetrahydrofolate + Glycine + H2O <=> Tetrahydrofolate + L-Serine (R00945, EC 2.1.2.1). Catalysed by glycine hydroxymethyltransferase: AURANDRAFT_20758, GLYM1 (AURANDRAFT_53011), GLYM2 (AURANDRAFT_53612).
* Prunasin => Mandelonitrile. Prunasin + H2O <=> Mandelonitrile + D-Glucose (R02558, EC 3.2.1.21). Catalysed by beta-glucosidase: AURANDRAFT_64764.
* Amygdalin => Prunasin. Prunasin + D-Glucose <=> Amygdalin + H2O (R02985, EC 3.2.1.21). Catalysed by beta-glucosidase: AURANDRAFT_64764.
* Lotaustralin => (2R)-2-Hydroxy-2-methylbutanenitrile. Lotaustralin + H2O <=> (2R)-2-Hydroxy-2-methylbutanenitrile + beta-D-Glucose (R10039, EC 3.2.1.21). Catalysed by beta-glucosidase: AURANDRAFT_64764.
* Linamarin => Acetone cyanohydrin. Linamarin + H2O <=> Acetone cyanohydrin + beta-D-Glucose (R10040, EC 3.2.1.21). Catalysed by beta-glucosidase: AURANDRAFT_64764.

This pathway is Cyanoamino acid metabolism - Aureococcus anophagefferens.
KEGG pathway aaf00460
Class: Metabolism > Metabolism of other amino acids
